OLFML1
Organism: Homo sapiens
Evidence: text mining, prediction, high-throughput screens or automatic expansion of pathway diagrams; not curated as such by hand
Identifier: Q6UWY5
Protein name: Olfactomedin-like protein 1

Text-mined or predicted regulation:
1. Transcription factors without a cited paper, each regulates transcription of OLFML1: E2F1 [RegNetwork, TRED, DoRothEA confidence D]; HNF4A [HOCOMOCO, JASPAR, PAZAR, DoRothEA confidence C]; MITF, STAT1 [PAZAR, DoRothEA confidence D]

Intercellular roles and location: ecm, secreted